Organism: Chenopodium quinoa
Source: MapMan bin assignment (MapMan store resource 546)

Genes assigned to this bin (2):
- aur62026042-ra
- aur62024453-ra

MapMan bin: Protein homeostasis > ubiquitin-proteasome system > N-degron pathways > Arg/N-degron pathway > N-terminal modification > Nt-glutamine amidase (NTAQ)
Identifier: 19.2.1.2.1.3
Parent bin: Protein homeostasis > ubiquitin-proteasome system > N-degron pathways > Arg/N-degron pathway > N-terminal modification
